Organism: Proteiniclasticum ruminis. Proteins placed by automatic annotation (unreviewed entries).

Member: dTDP-4-dehydrorhamnose 3,5-epimerase (EC 5.1.3.13). Genes: SAMN04488695_102338 (A0A1I5A5P2)
  dTDP-4-dehydro-6-deoxy-alpha-D-glucose = dTDP-4-dehydro-beta-L-rhamnose [RHEA:16969]
Other members. Genes: SAMN04488695_102339 (A0A1I5A5S1)

Pathway: dTDP-L-rhamnose biosynthesis (carbohydrate biosynthesis) in Proteiniclasticum ruminis.
